Carbohydrate-active enzymes of one genome, by CAZy family (locus or protein name [GenBank protein]).
Glycoside Hydrolases (GH) in 6 proteins; GlycosylTransferases (GT) in 24 proteins; Carbohydrate Esterases (CE) in 5 proteins; Carbohydrate-Binding Modules (CBM) in 3 proteins

GH23 (1): KST03_10005 [WYD14519.1]
GH73 (1): KST03_01835 [WYD15005.1]
GH77 (1): KST03_04435 (MalQ) [WYD15486.1]
GH191 (1): KST03_07575 [WYD14075.1]
GT2 (4): KST03_06765 [WYD13921.1]; KST03_03365 [WYD15297.1]; KST03_11390 [WYD15885.1]; KST03_06670 [WYD13902.1]
GT4 (2): KST03_06680 [WYD13904.1]; KST03_07590 (PelF) [WYD14078.1]
GT4+CE4 (1): KST03_07540 [WYD14069.1]
GT5 (1): KST03_04460 [WYD15491.1]
GT9 (5): KST03_05120 [WYD15616.1]; KST03_06700 [WYD13908.1]; KST03_03370 [WYD15298.1]; KST03_03385 [WYD15301.1]; KST03_03375 [WYD15299.1]
GT19 (1): KST03_11825 (LpxB) [WYD15767.1]
GT28 (1): KST03_08925 (MurG) [WYD14319.1]
GT30 (1): KST03_01705 (TrmB) [WYD14981.1]
GT32 (1): KST03_06660 [WYD13900.1]
GT35 (1): KST03_04440 [WYD15487.1]
GT51 (2): KST03_11890 (PbpC) [WYD15780.1]; KST03_03235 [WYD15271.1]
GT104 (1): KST03_06245 (EarP) [WYD13821.1]
GT119 (2): KST03_10630 [WYD14629.1]; KST03_05335 (RodA) [WYD15659.1]
GT121 (1): KST03_06645 [WYD13897.1]
CE4 (2): KST03_06665 [WYD13901.1]; KST03_06675 [WYD13903.1]
CE9 (1): KST03_11765 (NagA) [WYD15755.1]
CE11 (1): KST03_11845 (LpxC) [WYD15771.1]
CBM48+GH13 (2): KST03_11600 [WYD15722.1]; KST03_04445 (GlgB) [WYD15488.1]
CBM50+CBM50 (1): KST03_03040 [WYD15234.1]

Together, these records describe Fusobacterium animalis SB029.